MapMan bin: Multi-process regulation > Programmed Cell Death (PCD) system > PCD regulatory protein (NSL1)
Species: Citrus clementina
Database: MapMan bin assignment (PLAZA 5.0)
Identifier: 27.2.12
Parent bin: Multi-process regulation > Programmed Cell Death (PCD) system

Genes assigned to this bin (1):
- LOC18051603 (MACPF domain-containing protein NSL1)
